Organism: Cicer arietinum ICC4958
Source: Carietinum_icc4958Cyc enzyme list, placed on PMN pathways by enzyme name (computationally predicted pathway/genome database)

Steps:
1. aldehydo-D-galacturonate <=> D-galactopyranuronate (spontaneous)
2. D-galactopyranuronate + ATP => H+ + α-D-galacturonate 1-phosphate + ADP (EC 2.7.1.44)
   enzyme: D-galacturonokinase, encoded by Ca_15681
3. H+ + α-D-galacturonate 1-phosphate + UTP => UDP-α-D-galacturonate + diphosphate
   no enzyme is linked to this step in the database

Genes (1): Ca_15681

This is the pathway UDP-α-D-galacturonate biosynthesis II (from D-galacturonate)

Identifier: PWY-4
Synonyms: UDP-D-galacturonate biosynthesis (salvage pathway)
Pathway class: UDP-sugar Biosynthesis
Linked pathways: UDP-α-D-galacturonate -> homogalacturonan biosynthesis
Evidence in the reference record: experimental
References: PMID 14479162, 13752745, 14479161

Summary (from the reference record of this pathway):
General Information: Galacturonate (GalA) is a major sugar residue of plant pectic polysaccharides and a minor component of some plant arabinogalactan proteins (Darvill et al., 1980; Yates et al., 1996). GalA is also found in various cell-surface polysaccharides of different Gram negative bacteria (for review see [PMID 15563616]). The existence of GalA is not restricted to Gram-negative bacteria being present in the capsular polysaccharide of the Gram-positive human pathogen type-I Streptococcus pneumoniae, as well as in certain polysaccharides of the Cyanobacterium spp.. The synthesis of GalA-containing polymers requires UDP-α-D-galacturonate (UDP-GalA). The formation of UDP-D-GalA occurs via two routes: a) a salvage pathway leading to the formation of UDP-D-GalA from free galacturonate (this pathway), and b) a de novo synthesis route involving the epimerisation of UDP-D-glucuronate by a UDP-D-glucuronate 4-epimerase (UDP-α-D-galacturonate biosynthesis I (from UDP-D-glucuronate)). In plants, the primary role of the sugar salvage pathways is presumed to be in the recycling of sugars derived from the turnover of macromolecules such as polysaccharides, galactolipids and proteoglycans, which have sugar components. Key Notes on the Enzymes: The galacturonokinase and UDP-D-galacturonate pyrophosphorylase activities characterizing this pathway have been found in plants from extracts of Phaseolus aureus; unfortunately, further enzymatic characterization is not available at this time.
